# Ubiquinone and other terpenoid-quinone biosynthesis - Coprobacter fastidiosus
KEGG pathway cfas00130
Organism: Coprobacter fastidiosus (Prokaryotes > Bacteria > Bacteroidota > Coprobacter)
Genes are placed on KEGG's reference pathway by orthology. The organism may not use every step.
Class: Metabolism > Metabolism of cofactors and vitamins

Menaquinone biosynthesis, chorismate (+ polyprenyl-PP) => menaquinol (module M00116, partly present):
1) Chorismate <=> Isochorismate (R01717, EC 5.4.4.2). Catalysed by isochorismate synthase: Cfast33896_10020.
2) Isochorismate => 2-Succinyl-5-enolpyruvyl-6-hydroxy-3-cyclohexene-1-carboxylate. Isochorismate + 2-Oxoglutarate <=> 2-Succinyl-5-enolpyruvyl-6-hydroxy-3-cyclohexene-1-carboxylate + CO2 (R08165, EC 2.2.1.9). Catalysed by 2-succinyl-5-enolpyruvyl-6-hydroxy-3-cyclohexene-1-carboxylate synthase: menD (Cfast33896_10010).
3) 2-Succinyl-5-enolpyruvyl-6-hydroxy-3-cyclohexene-1-carboxylate => (1R,6R)-6-Hydroxy-2-succinylcyclohexa-2,4-diene-1-carboxylate. Reaction R08166. No gene is listed for this step.
4) (1R,6R)-6-Hydroxy-2-succinylcyclohexa-2,4-diene-1-carboxylate => 2-Succinylbenzoate. Reaction R04031. No gene is listed for this step.
5) 2-Succinylbenzoate => 2-Succinylbenzoyl-CoA. ATP + 2-Succinylbenzoate + CoA <=> AMP + Diphosphate + 2-Succinylbenzoyl-CoA (R04030, EC 6.2.1.26). Catalysed by o-succinylbenzoate---CoA ligase: Cfast33896_09980.
6) 2-Succinylbenzoyl-CoA <=> 1,4-Dihydroxy-2-naphthoyl-CoA. 2-Succinylbenzoyl-CoA <=> 1,4-Dihydroxy-2-naphthoyl-CoA + H2O (R07263, EC 4.1.3.36). Catalysed by naphthoate synthase: menB (Cfast33896_10000).
7) 1,4-Dihydroxy-2-naphthoyl-CoA => 1,4-Dihydroxy-2-naphthoate. Reaction R07262. No gene is listed for this step.
8) 1,4-Dihydroxy-2-naphthoate + all-trans-Polyprenyl diphosphate => Demethylmenaquinol. all-trans-Polyprenyl diphosphate + 1,4-Dihydroxy-2-naphthoate <=> Demethylmenaquinol + Diphosphate + CO2 (R10757, EC 2.5.1.74). Catalysed by 1,4-dihydroxy-2-naphthoate polyprenyltransferase: Cfast33896_24780.
9) Demethylmenaquinol => Menaquinol. Demethylmenaquinol + S-Adenosyl-L-methionine <=> Menaquinol + S-Adenosyl-L-homocysteine (R09736, EC 2.1.1.163). Catalysed by demethylmenaquinone methyltransferase / 2-methoxy-6-polyprenyl-1,4-benzoquinol methylase: ubiE (Cfast33896_11560).

Further reactions:
* 2-Methoxy-6-all-trans-polyprenyl-1,4-benzoquinol => 5-Methoxy-2-methyl-3-(all-trans-polyprenyl)benzene-1,4-diol. S-Adenosyl-L-methionine + 2-Methoxy-6-all-trans-polyprenyl-1,4-benzoquinol <=> S-Adenosyl-L-homocysteine + 5-Methoxy-2-methyl-3-(all-trans-polyprenyl)benzene-1,4-diol (R09737, EC 2.1.1.201). Catalysed by demethylmenaquinone methyltransferase / 2-methoxy-6-polyprenyl-1,4-benzoquinol methylase: ubiE.
* Phylloquinone => Phylloquinol. Phylloquinone + NADH + H+ <=> Phylloquinol + NAD+ (R03816, EC 1.6.5.2). Catalysed by NAD(P)H dehydrogenase (quinone): Cfast33896_00510.
* Menaquinone => Menaquinol. Menaquinone + H+ + NADH <=> Menaquinol + NAD+ (R02964, EC 1.6.5.2). Catalysed by NAD(P)H dehydrogenase (quinone): Cfast33896_00510.
* 2-Polyprenyl-6-methoxy-1,4-benzoquinone + S-Adenosyl-L-methionine <=> 2-Polyprenyl-3-methyl-6-methoxy-1,4-benzoquinone + S-Adenosyl-L-homocysteine (R08774). Catalysed by demethylmenaquinone methyltransferase / 2-methoxy-6-polyprenyl-1,4-benzoquinol methylase: ubiE.
